Cell division > meiotic recombination > meiotic double strand break initiation > meiotic topoisomerase-VI complex > accessory component MIDGET
Marchantia polymorpha, MapMan bin assignment (MapMan store resource 538)

Identifier: 13.3.2.1.3
Parent bin: Cell division > meiotic recombination > meiotic double strand break initiation > meiotic topoisomerase-VI complex

Genes assigned to this bin (1):
- mapoly0143s0029
